Tyrosine metabolism in Mesorhizobium loti MAFF303099
Subsystem of AGORA2 Mesorhizobium loti MAFF303099, a genome-scale metabolic model of Mesorhizobium loti MAFF303099, version 2.01. It holds 13 reactions and 28 genes.
Reactions are grouped by the subsystem they have in other AGORA2 strains.

1. 3, 4-Dihydroxyphenylethyleneglycol:NAD+ Oxidoreductase (34DHOXPEGOX), EC 1.1.1.1
   3,4-Dihydroxymandelaldehyde + H+ + NADH <=> 3,4-Dihydroxyphenylethyleneglycol + NAD+  (cytoplasm)
   Genes: g.571.peg.592 or g.571.peg.7137 or g.571.peg.1764 or g.571.peg.3273 or g.571.peg.3408 or g.571.peg.7187 or g.571.peg.125 or g.571.peg.1694 or g.571.peg.6623

2. 5 carboxy 2 oxohept 3 enedioate decarboxylation (5C2O3EDDC), EC 4.1.1.68
   5-Carboxy-2-oxohept-3-enedioate + H+ => 2-Hydroxyhepta-2-4-dienedioate + CO2  (cytoplasm)
   Genes: g.571.peg.2000

3. 2hh24dd hydratase (2HH24DDH1)
   2-Hydroxyhepta-2-4-dienedioate + H2O => 2,4-Dihydroxyhept-2-enedioate  (cytoplasm)
   Genes: g.571.peg.187

4. 2-hydroxyhepta-2,4-diene-1,7-dioate isomerase (HHDDI), EC 4.1.1.68
   2-Hydroxyhepta-2-4-dienedioate <=> 2-Oxohept-3-ene-1,7-dioate  (cytoplasm)
   Genes: g.571.peg.2000

5. 2-oxo-hept-3-ene-1,7-dioate hydratase (OHEDH), EC 4.2.1.-
   2-Oxohept-3-ene-1,7-dioate + H2O => 2,4-Dihydroxyhept-2-enedioate  (cytoplasm)
   Genes: g.571.peg.187

6. Arogenate dehydrogenase (NAD+) (L_AROND), EC 1.3.1.43
   L-Arogenate + NAD+ <=> CO2 + NADH + L-tyrosine  (cytoplasm)
   Genes: 266835.9.2816_23.peg

7. Tyrosine Transaminase (TYRTA), EC 2.6.1.1, 2.6.1.5, 2.6.1.57, 2.6.1.9
   2-Oxoglutarate + L-tyrosine <=> 3-(4-hydroxyphenyl)pyruvate + L-glutamate  (cytoplasm)
   Genes: 266835.9.2043_21.peg or 266835.9.2817_17_20.peg or 266835.9.2817_17_20.peg or 266835.9.323_21.peg or 266835.9.46_21.peg or 266835.9.4603_20.peg or 266835.9.4681_21.peg or 266835.9.5667_17.peg or 266835.9.6194_17.peg or 266835.9.6939_21.peg or 266835.9.6941_21.peg or 266835.9.745_21.peg

8. 4-Hydroxyphenylpyruvate:Oxygen Oxidoreductase (34HPPOR), EC 1.13.11.27
   3-(4-hydroxyphenyl)pyruvate + O2 => CO2 + homogentisate  (cytoplasm)
   Genes: g.571.peg.6813 or g.571.peg.6813

9. Homogentisate:Oxygen 1, 2-Oxidoreductase (Decyclizing) (HGNTOR), EC 1.13.11.5
   homogentisate + O2 => 4-maleylacetoacetate + H+  (cytoplasm)
   Genes: g.571.peg.6649

10. prephenate dehydrogenase (PPND), EC 1.3.1.12
   NAD+ + Prephenate => 3-(4-hydroxyphenyl)pyruvate + CO2 + NADH  (cytoplasm)
   Genes: 266835.9.2816_23.peg

11. PrephenateNADP+ oxidoreductase(decarboxylating) (PPND2), EC 1.3.1.13
   NADP+ + Prephenate => 3-(4-hydroxyphenyl)pyruvate + CO2 + NADPH  (cytoplasm)
   Genes: g.571.peg.1478

12. Catechol O-Methyltransferase (RE2124C), EC 2.1.1.6
   S-Adenosyl-L-methionine + Tyramine => N-methyltyraminium + S-Adenosyl-L-homocysteine + H+  (cytoplasm)
   Genes: g.571.peg.229

13. Tyramine:Oxygen Oxidoreductase (Deaminating) (Flavin-Containing) (Cytosol) (TYROXDAc), EC 1.4.3.21, 1.4.3.4, 1.4.9.2, 1.4.99.4
   H2O + O2 + Tyramine => (4-hydroxyphenyl)acetaldehyde + Hydrogen peroxide + Ammonium  (cytoplasm)
   Genes: g.571.peg.4657

Genes: g.571.peg.187, g.571.peg.592, g.571.peg.7137, g.571.peg.1764, g.571.peg.3273, g.571.peg.3408, g.571.peg.7187, g.571.peg.125, g.571.peg.1694, g.571.peg.6623, g.571.peg.6813, g.571.peg.2000, g.571.peg.6649, 266835.9.2816_23.peg, g.571.peg.1478, g.571.peg.229, g.571.peg.4657, 266835.9.2043_21.peg, 266835.9.2817_17_20.peg, 266835.9.323_21.peg, 266835.9.46_21.peg, 266835.9.4603_20.peg, 266835.9.4681_21.peg, 266835.9.5667_17.peg, 266835.9.6194_17.peg, 266835.9.6939_21.peg, 266835.9.6941_21.peg, 266835.9.745_21.peg